Gut microbiome atlas model msp_1637: Pantothenate and CoA biosynthesis
Organism: unclassified Ruminococcaceae (metagenomic species pangenome msp_1637)
9 reactions.
The model file names no subsystems; reactions are grouped by the subsystem or pathway that their identifiers have in BiGG, VMH, KEGG or MetaCyc, so a group may be only a fragment of its pathway.

1. 2-Acetolactate pyruvate-lyase (carboxylating) (rxn00003), EC 2.2.1.6, 4.1.3.18
   2 Pyruvate + H+ -> CO2 + ALCTT  (cytosol)

2. 2,3-Dihydroxy-3-methylbutanoate hydro-lyase (rxn00898), EC 4.2.1.9
   2,3-Dihydroxy-isovalerate -> H2O + 3-Methyl-2-oxobutanoate  (cytosol)

3. ATP:pantothenate 4'-phosphotransferase (rxn02128), EC 2.7.1.33, 2.7.1.34
   ATP + Pantetheine -> ADP + Phosphopantetheine  (cytosol)

4. ATP:pantetheine-4'-phosphate adenylyltransferase (rxn02175), EC 2.7.7.3
   ATP + Phosphopantetheine <-> PPi + Dephospho-CoA  (cytosol)

5. ATP:dephospho-CoA 3'-phosphotransferase (rxn00100), EC 2.7.1.24
   ATP + Dephospho-CoA -> ADP + CoA  (cytosol)

6. ATP:pantothenate 4'-phosphotransferase (rxn03047), EC 2.7.1.33
   ATP + N-Pantothenoylcysteine <-> ADP + (R)-4'-Phosphopantothenoyl-L-cysteine  (cytosol)

7. N-[(R)-4'-Phosphopantothenoyl]-L-cysteine carboxy-lyase (rxn02341), EC 4.1.1.36
   H+ + (R)-4'-Phosphopantothenoyl-L-cysteine -> CO2 + Phosphopantetheine  (cytosol)

8. CoA:apo-[acyl-carrier-protein] pantetheinephosphotransferase (rxn06023), EC 2.7.8.7
   CoA + apo-ACP -> Adenosine 3-5-bisphosphate + ACP  (cytosol)

9. ATP:pantothenate 4'-phosphotransferase (rxn12510), EC 2.7.1.33
   ATP + PAN -> ADP + 4-phosphopantothenate  (cytosol)